Organism: Yoonia maritima. Proteins placed by automatic annotation (unreviewed entries).

Sub-pathway: (S)-tetrahydrodipicolinate from L-aspartate
Step 1 of 4: aspartate kinase (EC 2.7.2.4). Genes: CLV80_107174 (A0A2T0VYE5)
  L-aspartate + ATP = 4-phospho-L-aspartate + ADP [RHEA:23776]
Step 2 of 4: aspartate-semialdehyde dehydrogenase (EC 1.2.1.11). Genes: asd (CLV80_11324, A0A2T0VUT1), asd (CLV80_102172, A0A2T0W3D5)
  L-aspartate 4-semialdehyde + phosphate + NADP(+) = 4-phospho-L-aspartate + NADPH + H(+) [RHEA:24284]
Step 3 of 4: 4-hydroxy-tetrahydrodipicolinate synthase (EC 4.3.3.7). Genes: dapA (CLV80_11525, A0A2T0VTW3)
  L-aspartate 4-semialdehyde + pyruvate = (2S,4S)-4-hydroxy-2,3,4,5-tetrahydrodipicolinate + H2O + H(+) [RHEA:34171]
Step 4 of 4: 4-hydroxy-tetrahydrodipicolinate reductase (EC 1.17.1.8). Genes: dapB (CLV80_110114, A0A2T0VW88)
  (S)-2,3,4,5-tetrahydrodipicolinate + NADP(+) + H2O = (2S,4S)-4-hydroxy-2,3,4,5-tetrahydrodipicolinate + NADPH + H(+) [RHEA:35331]
  (S)-2,3,4,5-tetrahydrodipicolinate + NAD(+) + H2O = (2S,4S)-4-hydroxy-2,3,4,5-tetrahydrodipicolinate + NADH + H(+) [RHEA:35323]

Sub-pathway: LL-2,6-diaminopimelate from (S)-tetrahydrodipicolinate (succinylase route)
Step 1 of 3: 2,3,4,5-tetrahydropyridine-2,6-dicarboxylate N-succinyltransferase (EC 2.3.1.117). Genes: dapD (CLV80_106191, A0A2T0VYP8)
  (S)-2,3,4,5-tetrahydrodipicolinate + succinyl-CoA + H2O = (S)-2-succinylamino-6-oxoheptanedioate + CoA [RHEA:17325]
Step 3 of 3: succinyl-diaminopimelate desuccinylase (EC 3.5.1.18). Genes: dapE (CLV80_104178, A0A2T0W091)
  N-succinyl-(2S,6S)-2,6-diaminopimelate + H2O = (2S,6S)-2,6-diaminopimelate + succinate [RHEA:22608]

Sub-pathway: DL-2,6-diaminopimelate from LL-2,6-diaminopimelate
Step 1 of 1: diaminopimelate epimerase (EC 5.1.1.7). Genes: dapF (CLV80_111138, A0A2T0VVX3)
  (2S,6S)-2,6-diaminopimelate = meso-2,6-diaminopimelate [RHEA:15393]

Sub-pathway: L-lysine from DL-2,6-diaminopimelate
Step 1 of 1: diaminopimelate decarboxylase (EC 4.1.1.20). Genes: lysA (CLV80_11542, A0A2T0VU37)
  meso-2,6-diaminopimelate + H(+) = L-lysine + CO2 [RHEA:15101]

Pathway: L-lysine biosynthesis via DAP pathway (amino-acid biosynthesis) in Yoonia maritima.
